Gut microbiome atlas model msp_0526: D-Glutamine and D-glutamate metabolism
Organism: unclassified Clostridiales 4 (metagenomic species pangenome msp_0526)
3 reactions.
The model file names no subsystems; reactions are grouped by the subsystem or pathway that their identifiers have in BiGG, VMH, KEGG or MetaCyc, so a group may be only a fragment of its pathway.

1. L-Glutamate racemase, EC 5.1.1.3
   L-Glutamate ⇌ D-Glutamate  (cytosol)

2. UDP-N-acetylmuramoyl-L-alanine:D-glutamate ligase(ADP-forming), EC 6.3.2.9
   ATP + D-Glutamate + UDP-N-acetylmuramoyl-L-alanine → ADP + Phosphate + H+ + UDP-N-acetylmuramoyl-L-alanyl-D-glutamate  (cytosol)

3. UDP-N-acetylmuramate:L-alanine ligase (ADP-forming), EC 6.3.2.8
   ATP + L-Alanine + UDP-MurNAc → ADP + Phosphate + H+ + UDP-N-acetylmuramoyl-L-alanine  (cytosol)